cinnamate esters biosynthesis

Organism: Brassica rapa ssp. Pekinensis
Source: ChinesecabbageCyc enzyme list, placed on PMN pathways by enzyme name (computationally predicted pathway/genome database)

Identifier: PWY-5968
Pathway class: Cinnamate Biosynthesis
Evidence in the reference record: computational

Summary (from the reference record of this pathway):
Fragaria x ananassa fruits accumulate cinnamoyl glucose esters during fruit ripening. These esters may be the precursors of the extensive secondary metabolites that contribute to aroma and flavor of the fully ripe fruits. These glucosides either serves as storage compounds, activated intermediates or as bioactive defense compounds [PMID 17323078]. In Vanilla planifolia cultures, the induction of UDP-glc;trans cinnamic acid glucosyl-transferase happens after 24 hours after being elicited with kinetin [PMID 16668858]. trans-cinnamoyl-β-D-glucoside is an intermediate in the chlorogenic acid biosynthesis of Ipomoea batatas [PMID 6231280].

Reaction steps:
1. UDP-α-D-glucose + trans-cinnamate => UDP + trans-cinnamoyl-β-D-glucoside (EC 2.4.1.177; CINNAMATE-GLUCOSYLTRANSFERASE-RXN)
   enzyme: trans-cinnamate glucosyltransferase, encoded by BRAA10G024470.3.5C

Genes (1): BRAA10G024470.3.5C
